2697499.4 (emmamglass/ProbioticsAndWomensHealth): Porphyrin and chlorophyll metabolism
Organism: Dietzia massiliensis
47 reactions and 60 genes.
The model file names no subsystems; reactions are grouped by the subsystem or pathway that their identifiers have in BiGG, VMH, KEGG or MetaCyc, so a group may be only a fragment of its pathway.
Identifiers like dlu:A6035_16380 are KEGG genes, often of other species, which seem to stand in for this genome's matching genes.

1. precorrin-8X methylmutase, EC 5.4.1.2, 5.4.99.60
   Cobalt-precorrin 8 ⇌ Cobyrinate + H+  (cytosol)
   Genes: dlu:A6035_16380

2. Cobyrinate:L-Glutamine Amido-Ligase (Adp-Forming), EC 6.3.5.11
   2 H2O + 2 ATP + 2 L-Glutamine + Cobyrinate ⇌ 2 ADP + 2 Phosphate + 2 L-Glutamate + 2 H+ + Cob(II)yrinate diamide  (cytosol)
   Genes: dit:C3V38_05680

3. adenosylcobyric acid synthase (glutamine-hydrolysing), EC 6.3.5.10
   4 H2O + 4 ATP + 4 L-Glutamine + Adenosyl cobyrinate diamide ⇌ Adenosylcobyric acid + 4 ADP + 4 Phosphate + 4 L-Glutamate + 4 H+  (cytosol)
   Genes: tfr:BR63_04705 or dit:C3V38_05695

4. rxn06887, EC 6.3.5.9
   2 H2O + 2 ATP + 2 L-Glutamine + Hydrogenobyrinate ⇌ 2 ADP + 2 Phosphate + 2 L-Glutamate + 2 H+ + Hydrogenobyrinate diamide  (cytosol)
   Genes: dit:C3V38_05680

5. Hydrogenobyrinic-Acid-A,C-Diamide:Cobalt Cobalt-Ligase (Adp-Forming), EC 6.6.1.2
   Hydrogenobyrinate diamide + H2O + ATP + Co2+ ⇌ Cob(II)yrinate diamide + ADP + Phosphate + 5 H+  (cytosol)
   Genes: dit:C3V38_05590

6. Adenosylcobinamide-Phosphate Synthase, EC 6.3.1.10
   (R)-1-Aminopropan-2-yl phosphate + Adenosylcobyric acid + ATP ⇌ Adenosyl cobinamide phosphate + ADP + Phosphate + H+  (cytosol)
   Genes: dit:C3V38_11780

7. rxn04413, EC 2.7.1.156
   GTP + Adenosyl cobinamide ⇌ GDP + H+ + Adenosyl cobinamide phosphate  (cytosol)
   Genes: gav:C5O27_22060 or dlu:A6035_16225

8. Adenosyl cobinamide phosphate guanyltransferase, EC 2.7.7.62
   GTP + Adenosyl cobinamide phosphate ⇌ Adenosylcobinamide-GDP + PPi  (cytosol)
   Genes: gav:C5O27_22060 or dlu:A6035_16225

9. Cobs, EC 2.7.8.26
   alpha-Ribazole + Adenosylcobinamide-GDP ⇌ H+ + GMP + Calomide  (cytosol)
   Genes: dit:C3V38_11940

10. Atp:Cob(I)Alamin Co-Beta-Adenosyltransferase, EC 2.5.1.17
   Cbl + ATP ⇌ Calomide + Triphosphate  (cytosol)
   Genes: dlu:A6035_04030 or dlu:A6035_16445

11. ATP:cobinamide Cobeta-adenosyltransferase, EC 2.5.1.17
   Cobinamide + ATP ⇌ Triphosphate + Adenosyl cobinamide  (cytosol)
   Genes: dlu:A6035_04030 or dlu:A6035_16445

12. ATP:cob(I)yrinic acid-a,c-diamide Cobeta-adenosyltransferase, EC 2.5.1.17
   Cob(I)yrinate diamide + ATP ⇌ Adenosyl cobyrinate diamide + Triphosphate  (cytosol)
   Genes: dlu:A6035_04030 or dlu:A6035_16445

13. adenosylcobyric acid:(R)-1-aminopropan-2-ol ligase (ADP-forming), EC 6.3.1.10
   1-Aminopropan-2-ol + ATP + Adenosylcobyric acid ⇌ Adenosyl cobinamide + ADP + Phosphate + H+  (cytosol)
   Genes: dit:C3V38_11780

14. Adenosyl cobinamide kinase, EC 2.7.1.156
   Adenosyl cobinamide + ATP ⇌ Adenosyl cobinamide phosphate + ADP + H+  (cytosol)
   Genes: gav:C5O27_22060 or dlu:A6035_16225

15. S-Adenosyl-L-Methionine:1-Precorrin-6Y C5,15-Methyltransferase (C-12-Decarboxylating), EC 2.1.1.132
   Precorrin 6B + 2 S-Adenosyl-L-methionine ⇌ Precorrin 8 + CO2 + 2 S-Adenosyl-homocysteine + 2 H+  (cytosol)
   Genes: dlu:A6035_16435

16. Uroporphyrinogen Methyltransferase, EC 2.1.1.107
   UroporphyrinogenIII + 2 S-Adenosyl-L-methionine ⇌ 2 S-Adenosyl-homocysteine + H+ + Precorrin 2  (cytosol)
   Genes: actn:L083_1438 or dlu:A6035_01230 or hmc:HYPMC_0681 or xce:Xcel_1626 or dit:C3V38_14905 or dit:C3V38_03090 or dit:C3V38_05580

17. S-Adenosyl-L-Methionine:Cobalt-Precorrin-5B (C1)-Methyltransferase, EC 2.1.1.195
   Cobalt-precorrin 5B + S-Adenosyl-L-methionine ⇌ Cobalt-precorrin 6 + S-Adenosyl-homocysteine + H+  (cytosol)
   Genes: fpr:FP2_02770 or fpra:CG447_11805 or pth:PTH_0951

18. S-Adenosyl-L-methionine:precorrin-3B C17-methyltransferase, EC 2.1.1.131
   Precorrin 3B + S-Adenosyl-L-methionine ⇌ Precorrin 4 + S-Adenosyl-homocysteine + 2 H+  (cytosol)
   Genes: dlu:A6035_16385

19. precorrin-3B C17-methyltransferase, EC 2.1.1.131
   Cobalt-precorrin 3 + S-Adenosyl-L-methionine ⇌ Cobalt-precorrin 4 + S-Adenosyl-homocysteine + H+  (cytosol)
   Genes: dlu:A6035_16385

20. S-Adenosyl-L-methionine:precorrin-4 C20-methyltransferase, EC 2.1.1.130
   S-Adenosyl-L-methionine + Precorrin 2 ⇌ Precorrin 3A + S-Adenosyl-homocysteine + H+  (cytosol)
   Genes: dlu:A6035_16385

21. S-adenosyl-L-methionine:cobalt-factor-II C20-methyltransferase, EC 2.1.1.151
   S-Adenosyl-L-methionine + Cobalt-precorrin 2 ⇌ Cobalt-factor III + S-Adenosyl-homocysteine + H+  (cytosol)
   Genes: dlu:A6035_16385

22. Precorrin 5 <=> Precorrin 6X, EC 2.1.1.152
   Precorrin 5 + H2O + S-Adenosyl-L-methionine ⇌ Precorrin 6A + S-Adenosyl-homocysteine + Acetate + 2 H+  (cytosol)
   Genes: dit:C3V38_05585 or mbry:B1812_16085

23. S-adenosyl-L-methionine:precorrin-4 C11 methyltransferase, EC 2.1.1.133
   S-Adenosyl-L-methionine + Precorrin 4 ⇌ Precorrin 5 + S-Adenosyl-homocysteine + H+  (cytosol)
   Genes: diz:CT688_00800

24. Precorrin-4 C11-Methyltransferase, EC 2.1.1.133
   S-Adenosyl-L-methionine + Cobalt-precorrin 4 ⇌ Cobalt-precorrin 5 + S-Adenosyl-homocysteine  (cytosol)
   Genes: diz:CT688_00800

25. precorrin-6Y:NADP+ oxidoreductase, EC 1.3.1.54
   NADP + Precorrin 6B ⇌ Precorrin 6A + NADPH + H+  (cytosol)
   Genes: dit:C3V38_05690 or dlu:A6035_07675

26. precorrin-3A,NADH:oxygen oxidoreductase (20-hydroxylating), EC 1.14.13.83
   Precorrin 3A + NADH + O2 + 2 H+ ⇌ Precorrin 3B + H2O + NAD  (cytosol)
   Genes: dit:C3V38_13645 or dlu:A6035_16375

27. precorrin-6A reductase, EC 1.3.1.54
   NADPH + 2 H+ + Cobalt-precorrin 6 ⇌ Cobalt-precorrin 6B + NADP  (cytosol)
   Genes: dit:C3V38_05690 or dlu:A6035_07675

28. S-Adenosyl-L-methionine:uroporphyrin-III C-methyltransferase, EC 1.3.1.76
   Precorrin 2 + NAD ⇌ Sirohydrochlorin + NADH + 2 H+  (cytosol)
   Genes: actn:L083_1438 or dlu:A6035_01230 or hmc:HYPMC_0681 or xce:Xcel_1626 or dit:C3V38_14905

29. Sirohydrochlorin Ferrochelatase, EC 4.99.1.4
   Fe2+ + Sirohydrochlorin ⇌ Siroheme + 2 H+  (cytosol)
   Genes: actn:L083_1438 or dlu:A6035_01230 or hmc:HYPMC_0681 or xce:Xcel_1626 or dit:C3V38_14905

30. Anaerobic Cobalt Chelatase, EC 4.99.1.3
   Co2+ + Sirohydrochlorin ⇌ Cobalt-precorrin 2 + 2 H+  (cytosol)
   Genes: afo:Afer_0799 or kal:KALB_1452 or lgo:JCM16774_2166

31. Precorrin 8X 11,12-methylmutase, EC 5.4.1.2, 5.4.99.61
   Precorrin 8 + 3 H+ ⇌ Hydrogenobyrinate  (cytosol)
   Genes: dlu:A6035_16380

32. Ferroxidase, Iron Ii:Oxygen Oxidoreductase, EC 1.16.3.1
   O2 + 4 H+ + 4 Fe2+ ⇌ 4 fe3 + 2 H2O  (cytosol)
   Genes: dit:C3V38_09915 or dit:C3V38_03210

33. (S)-4-Amino-5-oxopentanoate 4,5-aminomutase, EC 5.4.3.8
   L-Glutamate1-semialdehyde ⇌ 5-Aminolevulinate  (cytosol)
   Genes: ckp:ckrop_1905 or nah:F5544_08375 or dit:C3V38_03055

34. 5-Aminolevulinate hydro-lyase(adding 5-aminolevulinate and, EC 4.2.1.24
   2 5-Aminolevulinate → 2 H2O + H+ + Porphobilinogen  (cytosol)
   Genes: dlu:A6035_13275

35. (4-[2-carboxyethyl]-3-[carboxymethyl]pyrrol-2-yl)methyltransferase (hydrolysing), EC 2.5.1.61, 4.3.1.8
   4 Porphobilinogen + H2O → 4 NH3 + Hydroxymethylbilane  (cytosol)
   Genes: dit:C3V38_03095

36. Hydroxymethylbilane hydro-lyase(cyclizing), EC 4.2.1.75
   Hydroxymethylbilane ⇌ H2O + UroporphyrinogenIII  (cytosol)
   Genes: ial:IALB_0540 or dit:C3V38_09990 or dit:C3V38_03090

37. Uroporphyrinogen Iii Decarboxylase, EC 4.1.1.37
   4 H+ + UroporphyrinogenIII → 4 CO2 + CoproporphyrinogenIII  (cytosol)
   Genes: dlu:A6035_08495

38. Coproporphyrinogen-Iii:S-Adenosyl-L-Methionine Oxidoreductase(Decarboxylating), EC 1.3.98.3, 1.3.99.22
   CoproporphyrinogenIII + 2 S-Adenosyl-L-methionine ⇌ ProtoporphyrinogenIX + 2 CO2 + 2 L-Methionine + 2 5'-Deoxyadenosine  (cytosol)
   Genes: sti:Sthe_2394

39. Protoporphyrinogen Oxidase (Ppox), EC 1.3.3.4
   3 O2 + 2 ProtoporphyrinogenIX ⇌ 6 H2O + 2 Protoporphyrin  (cytosol)
   Genes: dlu:A6035_08490

40. Magnesium-protoporphyrin IX chelatase, EC 6.6.1.1
   Mg + Protoporphyrin + H2O + ATP ⇌ Mg-protoporphyrin IX + ADP + Phosphate + 3 H+  (cytosol)
   Genes: mtuh:I917_06755 or dlu:A6035_11730 or mka:MK0192 or dit:C3V38_05670

41. FCLT, EC 4.99.1.1
   Protoporphyrin + Fe2+ ⇌ Heme + 2 H+  (cytosol)
   Genes: soo:FBF35_02515 or dlu:A6035_07910

42. Heme O Biosynthesis, EC 2.5.1.-
   Heme + Farnesyldiphosphate + H2O ⇌ hemeO + PPi + H+  (cytosol)
   Genes: dit:C3V38_14060

43. RXN-5285, EC 1.3.1.33
   Divinylprotochlorophyllide + NADPH + H+ ⇌ Divinyl chlorophyllide a + NADP  (cytosol)
   Genes: sync:CB0101_07640 or cgc:Cyagr_2400 or synw:SynWH8103_02762

44. Chlorophyllide-a:NADP+ 7,8-oxidoreductase, EC 1.3.1.33
   Chlorophyllide + NADP ⇌ Protochlorophyllide + NADPH + H+  (cytosol)
   Genes: sync:CB0101_07640 or cgc:Cyagr_2400 or synw:SynWH8103_02762

45. CobT, EC 2.4.2.21
   Dimethylbenzimidazole + Nicotinate ribonucleotide ⇌ H+ + Niacin + alpha-Ribazole 5'-phosphate  (cytosol)
   Genes: bpl:BURPS1106A_1037 or dit:C3V38_11945 or bpsa:BBU_1201

46. alpha-ribazole 5-phosphate phosphatase, EC 3.1.3.73
   alpha-Ribazole 5'-phosphate + H2O → alpha-Ribazole + Phosphate  (cytosol)
   Genes: mphl:MPHLCCUG_03371 or dlu:A6035_06100

47. RXN-10642, EC 4.1.1.37
   UroporphyrinogenI + 4 H+ → CoproporphyrinogenI + 4 CO2  (cytosol)
   Genes: dlu:A6035_08495